# External stimuli response > pathogen > effector-triggered immunity (ETI) network > EDS1-PAD4/SAG101 signalling heterodimers > component EDS1

Organism: Cardamine hirsuta
Source: MapMan bin assignment (PLAZA 5.0)

Genes assigned to this bin (2):
- CARHR156810
- CARHR156820

Identifier: 26.9.2.4.1
Parent bin: External stimuli response > pathogen > effector-triggered immunity (ETI) network > EDS1-PAD4/SAG101 signalling heterodimers
